Tricarboxylic acid cycle in Cyclonatronum proteinivorum

Class: Carbohydrate metabolism. Proteins placed by automatic annotation (unreviewed entries).

Sub-pathway: (S)-malate from fumarate
Step 1 of 1: fumarate hydratase (EC 4.2.1.2). Genes: fumC (CYPRO_1400, A0A345UJK4)
  (S)-malate = fumarate + H2O [RHEA:12460]

Sub-pathway: isocitrate from oxaloacetate
Step 1 of 2: citrate synthase (unknown stereospecificity) (EC 2.3.3.16); citrate (Si)-synthase (EC 2.3.3.1). Genes: CYPRO_2896 (A0A345UNT2)
  oxaloacetate + acetyl-CoA + H2O = citrate + CoA + H(+) [RHEA:16845]
Step 2 of 2: aconitate hydratase (EC 4.2.1.3); 2-methylisocitrate dehydratase (EC 4.2.1.99). Genes: CYPRO_0494 (A0A345UH28)
  citrate = D-threo-isocitrate [RHEA:10336]
  (2S,3R)-3-hydroxybutane-1,2,3-tricarboxylate = 2-methyl-cis-aconitate + H2O [RHEA:17941]

Sub-pathway: succinyl-CoA from 2-oxoglutarate (dehydrogenase route)
Step 1 of 1: dihydrolipoyllysine-residue succinyltransferase (EC 2.3.1.61). Genes: CYPRO_2637 (A0A345UN27)
  N(6)-[(R)-dihydrolipoyl]-L-lysyl-[protein] + succinyl-CoA = N(6)-[(R)-S(8)-succinyldihydrolipoyl]-L-lysyl-[protein] + CoA [RHEA:15213]

Sub-pathway: succinate from succinyl-CoA (ligase route)
Step 1 of 1: succinate--CoA ligase (ADP-forming) (EC 6.2.1.5); succinate--CoA ligase (GDP-forming) (EC 6.2.1.4). Genes: sucC (CYPRO_0782, A0A345UHW3), sucD (CYPRO_1927, A0A345UL25)
  succinate + ATP + CoA = succinyl-CoA + ADP + phosphate [RHEA:17661]
  GTP + succinate + CoA = succinyl-CoA + GDP + phosphate [RHEA:22120]
